L-proline biosynthesis in Pseudomonas laurylsulfativorans

Class: Amino-acid biosynthesis. Proteins placed by automatic annotation (unreviewed entries).

Sub-pathway: L-glutamate 5-semialdehyde from L-glutamate
Step 1 of 2: glutamate 5-kinase (EC 2.7.2.11). Genes: proB (B0D71_20655, A0A2S3VKD1)
  L-glutamate + ATP = L-glutamyl 5-phosphate + ADP [RHEA:14877]
Step 2 of 2: glutamate-5-semialdehyde dehydrogenase (EC 1.2.1.41). Genes: proA (B0D71_21250, A0A2S3VKP2)
  L-glutamate 5-semialdehyde + phosphate + NADP(+) = L-glutamyl 5-phosphate + NADPH + H(+) [RHEA:19541]

Sub-pathway: L-proline from L-glutamate 5-semialdehyde
Step 1 of 1: pyrroline-5-carboxylate reductase (EC 1.5.1.2). Genes: proC (B0D71_16445, A0A2S3VLM9)
  L-proline + NADP(+) = (S)-1-pyrroline-5-carboxylate + NADPH + 2 H(+) [RHEA:14109]
  L-proline + NAD(+) = (S)-1-pyrroline-5-carboxylate + NADH + 2 H(+) [RHEA:14105]
